One subsystem of EMBL GEMs Alkalilimnicola ehrlichii MLHE 1, a genome-scale metabolic model of Alkalilimnicola ehrlichii MLHE 1: 22 reactions and 22 genes.
The model file names no subsystems; reactions are grouped by the subsystem or pathway that their identifiers have in BiGG, VMH, KEGG or MetaCyc, so a group may be only a fragment of its pathway.

reaction | equation | compartment | EC | gene rule | PMID
Adenylosuccinate synthase | L-Aspartate + GTP + IMP => N6-(1,2-Dicarboxyethyl)-AMP + GDP + 2 H+ + Phosphate | cytosol | 6.3.4.4 | WP_011628327.1 | -
Adenylsuccinate lyase | N6-(1,2-Dicarboxyethyl)-AMP <=> AMP + Fumarate | cytosol | 4.3.2.2 | WP_011629102.1 | -
Adenylosuccinate lyase | (S)-2-[5-Amino-1-(5-phospho-D-ribosyl)imidazole-4-carboxamido]succinate <=> 5-Amino-1-(5-Phospho-D-ribosyl)imidazole-4-carboxamide + Fumarate | cytosol | 4.3.2.2 | WP_011629102.1 | -
Phosphoribosylaminoimidazolecarboxamide formyltransferase | 10-Formyltetrahydrofolate + 5-Amino-1-(5-Phospho-D-ribosyl)imidazole-4-carboxamide <=> 5-Formamido-1-(5-phospho-D-ribosyl)imidazole-4-carboxamide + 5,6,7,8-Tetrahydrofolate | cytosol | 2.1.2.3 | WP_011628360.1 | -
IMP cyclohydrolase | H2O + IMP <=> 5-Formamido-1-(5-phospho-D-ribosyl)imidazole-4-carboxamide | cytosol | 3.5.4.10 | WP_011628360.1 | -
Phosphoribosylglycinamide formyltransferase | 10-Formyltetrahydrofolate + N1-(5-Phospho-D-ribosyl)glycinamide <=> N2-Formyl-N1-(5-phospho-D-ribosyl)glycinamide + H+ + 5,6,7,8-Tetrahydrofolate | cytosol | 2.1.2.2 | WP_011628264.1 | -
Phosphoribosylformylglycinamidine synthase | ATP + N2-Formyl-N1-(5-phospho-D-ribosyl)glycinamide + L-Glutamine + H2O => ADP + 2-(Formamido)-N1-(5-phospho-D-ribosyl)acetamidine + L-Glutamate + H+ + Phosphate | cytosol | 6.3.5.3 | WP_041718661.1 | -
Phosphoribosylaminoimidazole synthase | ATP + 2-(Formamido)-N1-(5-phospho-D-ribosyl)acetamidine => ADP + 5-amino-1-(5-phospho-D-ribosyl)imidazole + 2 H+ + Phosphate | cytosol | 6.3.3.1 | WP_011628265.1 | -
Aspartate carbamoyltransferase | L-Aspartate + Carbamoyl phosphate => N-Carbamoyl-L-aspartate + H+ + Phosphate | cytosol | 2.1.3.2 | WP_011628097.1 | -
Dihydroorotase | (S)-Dihydroorotate + H2O <=> N-Carbamoyl-L-aspartate + H+ | cytosol | 3.5.2.3 | WP_011628096.1 or WP_011628346.1 | -
CTP synthase (glutamine) | ATP + L-Glutamine + H2O + UTP => ADP + CTP + L-Glutamate + 2 H+ + Phosphate | cytosol | 6.3.4.2 | WP_041718521.1 | -
Dihydoorotic acid dehydrogenase (quinone8) | (S)-Dihydroorotate + Ubiquinone-8 => Orotate + Ubiquinol-8 | cytosol | - | WP_011629207.1 | -
Orotate phosphoribosyltransferase | Orotidine 5'-phosphate + Diphosphate <=> Orotate + 5-Phospho-alpha-D-ribose 1-diphosphate | cytosol | 2.4.2.10 | WP_041717861.1 | -
Glutamine phosphoribosyldiphosphate amidotransferase | L-Glutamine + H2O + 5-Phospho-alpha-D-ribose 1-diphosphate => L-Glutamate + Diphosphate + 5-Phospho-beta-D-ribosylamine | cytosol | 2.4.2.14 | WP_011628986.1 | -
Phosphoribosylglycinamide synthase | ATP + Glycine + 5-Phospho-beta-D-ribosylamine <=> ADP + N1-(5-Phospho-D-ribosyl)glycinamide + H+ + Phosphate | cytosol | 6.3.4.13 | WP_011628361.1 | -
Dihydroorotic acid (menaquinone-8) | (S)-Dihydroorotate + Menaquinone 8 => Menaquinol 8 + Orotate | cytosol | - | WP_011629207.1 | -
Dihydoorotic acid dehydrogenase  irreversible | (S)-Dihydroorotate + O2 => Hydrogen peroxide + Orotate | cytosol | 1.3.99.11 | WP_011629207.1 | -
IMP dehydrogenase | H2O + IMP + NAD+ => H+ + NADH + Xanthosine 5'-phosphate | cytosol | 1.1.1.205 | WP_011628762.1 or WP_011629480.1 or WP_083761840.1 | -
GMP synthase | ATP + Ammonium + Xanthosine 5'-phosphate => AMP + GMP + 2 H+ + Diphosphate | cytosol | 6.3.5.2 | WP_011629347.1 or WP_011629377.1 | -
GMP synthase | ATP + L-Glutamine + H2O + Xanthosine 5'-phosphate => AMP + L-Glutamate + GMP + 2 H+ + Diphosphate | cytosol | 6.3.5.2 | WP_011628764.1 or WP_011629347.1 or WP_011629377.1 | -
Orotidine-5'-phosphate decarboxylase | H+ + Orotidine 5'-phosphate => CO2 + UMP | cytosol | 4.1.1.23 | WP_011628684.1 | -
Phosphoribosylaminoimidazolesuccinocarboxamide synthase | 5-amino-1-(5-phospho-D-ribosyl)imidazole-4-carboxylate + L-Aspartate + ATP => (S)-2-[5-Amino-1-(5-phospho-D-ribosyl)imidazole-4-carboxamido]succinate + ADP + H+ + Phosphate | cytosol | 6.3.2.6 | WP_011629993.1 | -

Genes: WP_011629102.1, WP_011628327.1, WP_011628360.1, WP_011628097.1, WP_041718521.1, WP_011629207.1, WP_011628096.1, WP_011628346.1, WP_011628264.1, WP_011628986.1, WP_011629347.1, WP_011629377.1, WP_011628764.1, WP_011628762.1, WP_011629480.1, WP_083761840.1, WP_011628684.1, WP_041717861.1, WP_011628361.1, WP_011628265.1, WP_011629993.1, WP_041718661.1

Subsystem: Purine and Pyrimidine Biosynthesis